L-homocysteine biosynthesis in Devosia crocina

Class: Amino-acid biosynthesis. Proteins placed by automatic annotation (unreviewed entries).

Sub-pathway: L-homocysteine from S-adenosyl-L-homocysteine
Step 1 of 1: adenosylhomocysteinase (EC 3.13.2.1). Genes: ahcY (SAMN05216456_3288, A0A1I7NUG0)
  S-adenosyl-L-homocysteine + H2O = L-homocysteine + adenosine [RHEA:21708]
